Fe-Mo cofactor biosynthesis in Bradyrhizobium daqingense

Class: Cofactor biosynthesis. Proteins placed by automatic annotation (unreviewed entries).

Other members. Genes: IQ17_07316 (A0A562K9B4), IQ17_06985 (A0A562KDD9), IQ17_06972 (A0A562KDE7), IQ17_06973 (A0A562KDF2)
